N(7)-methylguanine-tRNA biosynthesis in Nitrosomonas stercoris

Class: tRNA modification. Proteins placed by automatic annotation (unreviewed entries).

Member: tRNA (guanine(46)-N(7))-methyltransferase (EC 2.1.1.33). Genes: trmB (Nstercoris_01114, A0A4Y1YPU0)
  guanosine(46) in tRNA + S-adenosyl-L-methionine = N(7)-methylguanosine(46) in tRNA + S-adenosyl-L-homocysteine [RHEA:42708]
